Siroheme biosynthesis in Chryseolinea serpens

Class: Porphyrin-containing compound metabolism. Proteins placed by automatic annotation (unreviewed entries).

Sub-pathway: sirohydrochlorin from precorrin-2
Step 1 of 1: precorrin-2 dehydrogenase (EC 1.3.1.76). Genes: SAMN04488109_2879 (A0A1M5QL83)
  precorrin-2 + NAD(+) = sirohydrochlorin + NADH + 2 H(+) [RHEA:15613]
